Cytoskeleton organisation > plastid movement > WEB1-PMI2 actin filament reorganisation complex > component WEB1
Dioscorea dumetorum, MapMan bin assignment (PLAZA 5.0)

Identifier: 20.5.7.1
Parent bin: Cytoskeleton organisation > plastid movement > WEB1-PMI2 actin filament reorganisation complex

Genes assigned to this bin (3):
- DDU544G0078
- DDU486G0097
- DDU046G0032
